Organism: Dolosicoccus paucivorans. Proteins placed by automatic annotation (unreviewed entries).

Sub-pathway: UMP from uracil
Step 1 of 1: uracil phosphoribosyltransferase (EC 2.4.2.9). Genes: upp (CJ205_02075, A0A1G8NBQ3)
  UMP + diphosphate = 5-phospho-alpha-D-ribose 1-diphosphate + uracil [RHEA:13017]

Pathway: UMP biosynthesis via salvage pathway (pyrimidine metabolism) in Dolosicoccus paucivorans.
